Organism: Tabanus bromius. Proteins placed by automatic annotation (unreviewed entries).

Sub-pathway: CTP from UDP
Step 2 of 2: CTP synthase (glutamine hydrolyzing) (EC 6.3.4.2). Genes: A0A0K8TNA3
  UTP + L-glutamine + ATP + H2O = CTP + L-glutamate + ADP + phosphate + 2 H(+) [RHEA:26426]

Pathway: CTP biosynthesis via de novo pathway (pyrimidine metabolism) in Tabanus bromius.
